Organism: Tritonibacter horizontis. Proteins placed by automatic annotation (unreviewed entries).

Other members. Genes: lspA_3 (TRIHO_22750, A0A132BWZ7), lspA_1 (TRIHO_15100, A0A132BZ68), lspA_2 (TRIHO_15250, A0A132BZ72)

Pathway: lipoprotein biosynthesis (signal peptide cleavage) (protein modification) in Tritonibacter horizontis.
